# Ether lipid metabolism - Actinomadura madurae
KEGG pathway amaz00565
Organism: Actinomadura madurae (Prokaryotes > Bacteria > Actinomycetota > Actinomadura)
The steps and any description are KEGG's general ones. This genome's genes are matched to them by orthology.
Class: Metabolism > Lipid metabolism

Reactions:
  O-1-Alk-1-enyl-2-acyl-sn-glycero-3-phosphoethanolamine => 1-Alkenyl-2-acylglycerol. O-1-Alk-1-enyl-2-acyl-sn-glycero-3-phosphoethanolamine + H2O <=> 1-Alkenyl-2-acylglycerol + Ethanolamine phosphate (R07381, EC 3.1.4.3). Catalysed by phospholipase C: LUW76_27445.
  Acylglycerone phosphate => O-Alkylglycerone phosphate. Acylglycerone phosphate + Long-chain alcohol <=> O-Alkylglycerone phosphate + Long-chain acid anion (R04311, EC 2.5.1.26). Catalysed by alkyldihydroxyacetonephosphate synthase: LUW76_09440, LUW76_35330.
